One subsystem of AGORA2 Rhizobium leguminosarum Vaf 108, a genome-scale metabolic model of Rhizobium leguminosarum Vaf 108, version 2.01: 21 reactions and 27 genes.

reaction | equation | compartment | EC | gene rule | PMID
O-Acetyl-L-homoserine acetate-lyase | O-Acetyl-L-homoserine + Reduced thioredoxin + thiosulfate(2-) <=> Acetate + H+ + L-homocysteine + Sulfite + Oxidized thioredoxin | cytosol | 2.5.1.49 | BMW22_RS12035 or BMW22_RS39410 or BMW22_RS12040 or BMW22_RS19010 or BMW22_RS25925 | -
cysteine synthase (Thiosulfate) | O-Acetyl-L-serine + Reduced thioredoxin + thiosulfate(2-) <=> Acetate + L-cysteine + H+ + Sulfite + Oxidized thioredoxin | cytosol | 2.5.1.47 | BMW22_RS27530 or BMW22_RS20185 | -
Cysteine Desulfhydrase | L-cysteine + H2O => Hydrogen sulfide + Ammonium + Pyruvate | cytosol | 4.4.1.1 | BMW22_RS10150 or BMW22_RS39435 | -
O-acetylhomoserine (thiol)-lyase | O-Acetyl-L-homoserine + Hydrogen sulfide => Acetate + H+ + L-homocysteine | cytosol | 2.5.1.49 | BMW22_RS19010 or BMW22_RS25925 or BMW22_RS12040 or BMW22_RS12035 or BMW22_RS39410 | -
Adenosylhomocysteinase | S-Adenosyl-L-homocysteine + H2O <=> Adenosine + L-homocysteine | cytosol | 3.3.1.1 | BMW22_RS17450 or BMW22_RS21895 | -
homocysteine S-methyltransferase | S-Adenosyl-L-methionine + L-homocysteine => S-Adenosyl-L-homocysteine + H+ + L-methionine | cytosol | 2.1.1.10 | BMW22_RS13855 or BMW22_RS36720 | -
S-adenosylhomocysteine nucleosidase reversible | S-Adenosyl-L-homocysteine + H2O <=> Adenine + S-Ribosyl-L-homocysteine | cytosol | 3.2.2.9 | BMW22_RS20415 and BMW22_RS20415 | -
Methionine Adenosyltransferase | ATP + H2O + L-methionine => S-Adenosyl-L-methionine + phosphate + Diphosphate | cytosol | 2.5.1.6 | BMW22_RS40810 or BMW22_RS19950 | -
L-methionine-S-oxide reductase, reversible | L-Methionine Sulfoxide + Reduced thioredoxin <=> H2O + L-methionine + Oxidized thioredoxin | cytosol | 1.8.4.13, 1.8.4.14 | BMW22_RS37850 or BMW22_RS33875 | -
5-MethyltetrahydrofolateL-homocysteine S-methyltransferase | 5-Methyltetrahydrofolate + L-homocysteine <=> H+ + L-methionine + 5,6,7,8-Tetrahydrofolate | cytosol | 2.1.1.13 | BMW22_RS03800 | -
Homocysteine Methyltransferase | L-homocysteine + S-Methyl-L-methionine => H+ + 2 L-methionine | cytosol | 2.1.1.10 | BMW22_RS13855 or BMW22_RS36720 | -
cysteine synthase | O-Acetyl-L-serine + Hydrogen sulfide => Acetate + L-cysteine + H+ | cytosol | 2.5.1.47 | (BMW22_RS27530 or BMW22_RS20185) or BMW22_RS10915 | -
O-Acetyl-L-homoserine succinate-lyase (adding cysteine) | O-Acetyl-L-homoserine + L-cysteine => Acetate + L-cystathionine + H+ | cytosol | 2.5.1.48 | BMW22_RS32820 or BMW22_RS28730 | -
cystathionine b-lyase | L-cystathionine + H2O => L-homocysteine + Ammonium + Pyruvate | cytosol | 4.4.1.8 | BMW22_RS39435 or BMW22_RS10150 | -
O-succinylhomoserine lyase reversible | L-cysteine + O-Succinyl-L-homoserine <=> L-cystathionine + H+ + Succinate | cytosol | 4.2.99.9 | BMW22_RS32820 or BMW22_RS28730 | -
O-succinylhomoserine lyase (H2S), irreversible | Hydrogen sulfide + O-Succinyl-L-homoserine => H+ + L-homocysteine + Succinate | cytosol | 4.2.99.9 | BMW22_RS12035 or BMW22_RS39410 or BMW22_RS25925 or BMW22_RS19010 or BMW22_RS12040 | -
homoserine O-succinyltransferase | L-homoserine + Succinyl-CoA => CoA + O-Succinyl-L-homoserine | cytosol | 2.3.1.46 | BMW22_RS22720 | -
O-succinylhomoserine lyase (elimination) | H2O + O-Succinyl-L-homoserine => 2-Oxobutanoate + H+ + Ammonium + Succinate | cytosol | - | BMW22_RS32820 or BMW22_RS28730 | -
RE3009C | Phosphoadenosine phosphosulfate + Reduced thioredoxin => 2 H+ + adenosine 3,5-bismonophosphate(4-) + Sulfite + Oxidized thioredoxin | cytosol | - | BMW22_RS14415 and BMW22_RS14415 | -
Serine acetyltransferase (EC 2.3.1.30) | Acetyl-CoA + L-serine => O-Acetyl-L-serine + CoA | cytosol | 2.3.1.30 | BMW22_RS24860 or BMW22_RS10130 | -
L-Serine Ammonia-Lyase Ec:4.3.1.17 | L-serine => Ammonium + Pyruvate | cytosol | 4.3.1.17 | BMW22_RS08405 and BMW22_RS08405 | -

Subsystem: Methionine and cysteine metabolism